Organism: Desertihabitans brevis. Proteins placed by automatic annotation (unreviewed entries).

Sub-pathway: NH(3) and pyruvate from L-alanine
Step 1 of 1: alanine dehydrogenase (EC 1.4.1.1). Genes: ald (DT076_11575, A0A367YWW6)
  L-alanine + NAD(+) + H2O = pyruvate + NH4(+) + NADH + H(+) [RHEA:18405]

Pathway: L-alanine degradation via dehydrogenase pathway (amino-acid degradation) in Desertihabitans brevis.
